# Selenocompound metabolism - Mycolicibacterium grossiae
KEGG pathway mgro00450
Organism: Mycolicibacterium grossiae (Prokaryotes > Bacteria > Actinomycetota > Mycolicibacterium)
The steps and any description are KEGG's general ones. This genome's genes are matched to them by orthology.
Class: Metabolism > Metabolism of other amino acids

Reactions:
- L-Selenocysteine => L-Alanine + Hydrogen selenide. L-Selenocysteine + Reduced acceptor <=> Hydrogen selenide + L-Alanine + Acceptor (R03599, EC 4.4.1.16). Catalysed by cysteine desulfurase / selenocysteine lyase: FZ046_18425.
- Hydrogen selenide => Selenophosphoric acid. ATP + Hydrogen selenide + H2O <=> AMP + Selenophosphoric acid + Orthophosphate (R03595, EC 2.7.9.3). Catalysed by selenide, water dikinase: selD (FZ046_10440).
- L-Seryl-tRNA(Sec) + Selenophosphoric acid => L-Selenocysteinyl-tRNA(Sec). L-Seryl-tRNA(Sec) + Selenophosphoric acid <=> L-Selenocysteinyl-tRNA(Sec) + Orthophosphate (R08219, EC 2.9.1.1). Catalysed by L-seryl-tRNA(Ser) seleniumtransferase: FZ046_10450.
- Selenate => Adenylyl selenate. ATP + Selenate <=> Diphosphate + Adenylyl selenate (R04929, EC 2.7.7.4). Catalysed by bifunctional enzyme CysN/CysC: cysC (FZ046_08520), cysN (FZ046_25375); sulfate adenylyltransferase subunit 2: cysD (FZ046_08525), cysD (FZ046_25380).
- Se-Methyl-L-selenocysteine => Methaneselenol. Se-Methyl-L-selenocysteine + H2O <=> Pyruvate + Ammonia + Methaneselenol (R09366, EC 4.4.1.1). Catalysed by cystathionine gamma-lyase: FZ046_15820.
- L-Selenocysteine => L-Selenocystathionine. O-Phosphorylhomoserine + L-Selenocysteine <=> L-Selenocystathionine + Orthophosphate (R04944, EC 2.5.1.48). Catalysed by cystathionine gamma-synthase: FZ046_26530.
- Selenohomocysteine => L-Selenomethionine. Selenohomocysteine + 5-Methyltetrahydropteroyltri-L-glutamate <=> L-Selenomethionine + Tetrahydropteroyltri-L-glutamate (R09365, EC 2.1.1.13). Catalysed by 5-methyltetrahydrofolate--homocysteine methyltransferase: metH (FZ046_21855).
- L-Selenomethionine => Methaneselenol. L-Selenomethionine + H2O <=> Methaneselenol + Ammonia + 2-Oxobutanoate (R04770, EC 4.4.1.1). Catalysed by cystathionine gamma-lyase: FZ046_15820.
- L-Selenomethionine => Selenomethionyl-tRNA(Met). ATP + L-Selenomethionine + tRNA(Met) <=> AMP + Diphosphate + Selenomethionyl-tRNA(Met) (R04773, EC 6.1.1.10). Catalysed by methionyl-tRNA synthetase: FZ046_00185.
- L-Selenocysteine => L-Selenocystathionine. O-Succinyl-L-homoserine + L-Selenocysteine <=> L-Selenocystathionine + Succinate (R04946, EC 2.5.1.48). Catalysed by cystathionine gamma-synthase: FZ046_26530.
- Selenate => Selenite. Selenite + H2O + Ferricytochrome c <=> Selenate + Ferrocytochrome c (R07229, EC 1.97.1.9). Catalysed by putative selenate reductase molybdopterin-binding subunit: FZ046_12925.
- Selenite => Hydrogen selenide. Hydrogen selenide + 3 NADP+ + 3 H2O <=> Selenite + 3 NADPH + 5 H+ (R03596, EC 1.8.1.9). Catalysed by thioredoxin reductase (NADPH): FZ046_11635, trxA (FZ046_18450).
- Methylselenic acid => Methaneselenol. 2 NADPH + 2 H+ + Methylselenic acid <=> 2 NADP+ + 2 H2O + Methaneselenol (R09372, EC 1.8.1.9). Catalysed by thioredoxin reductase (NADPH): FZ046_11635, trxA.

Compounds on the reference map, across all species:
Protein; L-Alanine; Hydrogen selenide; Dimethyl selenide; Selenophosphoric acid; L-Selenomethionine; Selenomethionyl-tRNA(Met); Selenite; Adenylyl selenate; L-Selenocysteine; Se-Methyl-L-selenocysteine; Se-Methylselenomethionine; gamma-Glutamyl-Se-methylselenocysteine; Selenate; Selenohomocysteine; L-Selenocystathionine; Methaneselenol; L-Seryl-tRNA(Sec); L-Selenocysteinyl-tRNA(Sec); O-Phosphoseryl-tRNA(Sec); Selenodiglutathione; Glutathioselenol; Trimethylselenonium; 1-Methylseleno-N-acetyl-D-galactosamine; Methylselenic acid; Methylselenopyruvate; Methylselenocysteine Se-oxide
